MapMan bin: RNA biosynthesis > transcriptional regulation > C2C2 transcription factor superfamily > GATA trancription factor families > transcription factor (C-GATA)
Species: Amborella trichopoda
Database: MapMan bin assignment (PLAZA 5.0)
Identifier: 15.5.1.3.2
Parent bin: RNA biosynthesis > transcriptional regulation > C2C2 transcription factor superfamily > GATA trancription factor families

Genes assigned to this bin (2):
- ATR0580G443
- ATR0767G104
